Cell wall biosynthesis in Lactobacillus sanfranciscensis TMW 1 1304
Subsystem of AGORA2 Lactobacillus sanfranciscensis TMW 1 1304, a genome-scale metabolic model of Lactobacillus sanfranciscensis TMW 1 1304, version 2.01. It holds 37 reactions and 15 genes.
Reactions are grouped by the subsystem they have in other AGORA2 strains.

- N-Acetyl-beta-D-mannosaminyl-1,4-N-acetyl-D- glucosaminyldiphosphoundecaprenol + 45 CDPglycerol ⇌ 45 CMP + 45 H+ + Prenol-45n teichoic acid in the cytoplasm. CDP-glycerol polyglycerophosphate glycerophosphotransferase, encoded by unknown gene and LSA_RS03845.
- 45 D-alanine + 45 ATP + Prenol-45n teichoic acid → 45 AMP + 45 H2O + 45 Diphosphate + Prenol-45n teichoic acid-alanine substituted in the cytoplasm. D-alanine-polyphosphoribitol ligase, no gene assigned.
- Peptidoglycan polymer (n-1 subunits) + Prenol-45n teichoic acid-alanine substituted ⇌ glycerol teichoic acid (n=45), linked, D-ala substituted + Undecaprenyl phosphate in the cytoplasm. Teichoic acid D-alanine substituted export, no gene assigned.
- UDP-N-acetyl-alpha-D-glucosamine(2-) + Undecaprenyl phosphate → UMP + Undecaprenyl diphospho N-acetyl-glucosamine in the cytoplasm. UDP-N-acetylglucosamine:undecaprenylphosphate N-acetylglucosamine -1-phosphate transferase (EC 2.7.8.33), no gene assigned.
- H2O + 30 UDP-N-acetyl-D-galactosamine(2-) + 30 UDPglucose ⇌ minor teichoic acid (acetylgalactosamine glucose phosphate, n=30) + 30 UDP + 30 UMP in the cytoplasm. Minor teichoic acid synthesis (n=30), no gene assigned.
- UDP-N-acetylmuramoyl-L-alanyl-gamma-D-glutamyl-L-lysyl-D-alanyl-D-alanine + Undecaprenyl phosphate → Undecaprenyl-diphospho-N-acetylmuramoyl-L-alanyl-gamma-D-glutamyl-L-lysyl-D-alanyl-D-alanine + UMP in the cytoplasm. phospho-N-acetylmuramoyl-pentapeptide-transferase (gamma-glutamate) (EC 2.7.8.13), encoded by LSA_RS05020.
- Undecaprenyl-diphospho-N-acetylmuramoyl-L-alanyl-gamma-D-glutamyl-L-lysyl-D-alanyl-D-alanine + UDP-N-acetyl-alpha-D-glucosamine(2-) → H+ + Undecaprenyl-diphospho-N-acetylmuramoyl-(N-acetylglucosamine)-L-alanyl-gamma-D-glutamyl-L-lysyl-D-alanyl-D-alanine + UDP in the cytoplasm. UDP-N-acetylglucosamine-N-acetylmuramyl-(pentapeptide)pyrophosphoryl-undecaprenol N-acetylglucosamine transferase (EC 2.4.1.227), encoded by LSA_RS05010.
- ATP + Ammonium + Undecaprenyl-diphospho-N-acetylmuramoyl-(N-acetylglucosamine)-L-alanyl-gamma-D-glutamyl-L-lysyl-D-alanyl-D-alanine → ADP + H+ + phosphate + Undecaprenyl-diphospho-N-acetylmuramoyl-(N-acetylglucosamine)-L-alanyl-D-isoglutaminyl-L-lysyl-D-alanyl-D-alanine in the cytoplasm. glutamine synthetase (uaaGgla) (EC 6.3.1.2), encoded by LSA_RS02155.
- Undecaprenyl phosphate + UDP-N-acetylmuramoyl-L-alanyl-D-glutamyl-meso-2,6-diaminopimeloyl-D-alanyl-D-alanine → Undecaprenyl-diphospho-N-acetylmuramoyl-L-alanyl-D-glutamyl-meso-2,6-diaminopimeloyl-D-alanyl-D-alanine + UMP in the cytoplasm. phospho-N-acetylmuramoyl-pentapeptide-transferase (meso-2,6-diaminopimelate) (EC 2.7.8.13), encoded by LSA_RS05020.
- UDP-N-acetyl-alpha-D-glucosamine(2-) + Undecaprenyl-diphospho-N-acetylmuramoyl-L-alanyl-D-glutamyl-meso-2,6-diaminopimeloyl-D-alanyl-D-alanine → H+ + Undecaprenyl-diphospho-N-acetylmuramoyl-(N-acetylglucosamine)-L-ala-D-glu-meso-2,6-diaminopimeloyl-D-ala-D-ala + UDP in the cytoplasm. UDP-N-acetylglucosamine-N-acetylmuramyl-(pentapeptide)pyrophosphoryl-undecaprenol N-acetylglucosamine transferase (EC 2.4.1.227), encoded by LSA_RS05010.
- ATP + Ammonium + Undecaprenyl-diphospho-N-acetylmuramoyl-(N-acetylglucosamine)-L-ala-D-glu-meso-2,6-diaminopimeloyl-D-ala-D-ala → ADP + H+ + phosphate + Undecaprenyl-diphospho-N-acetylmuramoyl-(N-acetylglucosamine)-L-alanyl-D-glutaminyl-meso-2,6-diaminopimeloyl-D-alanyl-D-alanine in the cytoplasm. glutamine synthetase (uaagmda) (EC 6.3.1.2), encoded by LSA_RS02155.
- Peptidoglycan polymer (n-1 subunits) + H+ + Undecaprenyl-diphospho-N-acetylmuramoyl-(N-acetylglucosamine)-L-ala-D-glu-meso-2,6-diaminopimeloyl-D-ala-D-ala → Peptidoglycan polymer (n subunits) + CO2 + Undecaprenyl diphosphate in the cytoplasm. Peptidoglycan subunit synthesis, encoded by LSA_RS03490 or LSA_RS02940.
- H2O + Undecaprenyl diphosphate → H+ + phosphate + Undecaprenyl phosphate in the cytoplasm. undecaprenyl-diphosphatase (EC 3.6.1.27), no gene assigned.
- Peptidoglycan polymer (n-1 subunits) + Prenol-45n teichoic acid-glucose substituted ⇌ glycerol teichoic acid (n=45), linked, glucose substituted + Undecaprenyl phosphate in the cytoplasm. Teichoic acid glucose substituted export, no gene assigned.
- Peptidoglycan polymer (n-1 subunits) + Prenol-45n teichoic acid ⇌ glycerol teichoic acid (n=45), linked, unsubstituted + Undecaprenyl phosphate in the cytoplasm. Teichoic acid unsubstituted export, no gene assigned.
- Prenol-45n teichoic acid + 45 UDPglucose ⇌ 45 H+ + Prenol-45n teichoic acid-glucose substituted + 45 UDP in the cytoplasm. Polyglycerol-phosphate alpha-glucosyltransferase, encoded by LSA_RS00820.
- Acetyl-CoA + D-Glucosamine 1-phosphate → N-Acetyl-D-glucosamine 1-phosphate + CoA + H+ in the cytoplasm. glucosamine-1-phosphate N-acetyltransferase (EC 2.3.1.157), encoded by LSA_RS01960 and LSA_RS01960.
- ATP + Ammonium + Undecaprenyl-diphospho-N-acetylmuramoyl-(N-acetylglucosamine)-L-alanyl-D-glutamyl-L-lysyl-D-alanyl-D-alanine → ADP + H+ + phosphate + Undecaprenyl-diphospho-N-acetylmuramoyl-(N-acetylglucosamine)-L-alanyl-D-glutaminyl-L-lysyl-D-alanyl-D-alanine in the cytoplasm. glutamine synthetase (uaaAgld) (EC 6.3.1.2), encoded by LSA_RS02155.
- Glycerol 3-phosphate + fa6coa,Iso-C16:0 CoA Isohexadecanoyl-CoA ⇌ 1-hexadecanoyl-sn-glycerol 3-phosphate + CoA in the cytoplasm. Hexadecanoyl(palmitoyl)-glycerol-3-phosphate O-acyltransferase, encoded by LSA_RS03330 and LSA_RS03620.
- D-Glucosamine 1-phosphate ⇌ D-Glucosamine 6-phosphate in the cytoplasm. phosphoglucosamine mutase (EC 5.4.2.10), encoded by LSA_RS02705.
- Glycerol 3-phosphate + Stearoyl-CoA (n-C18:0CoA) → 1-octadecanoyl-sn-glycerol 3-phosphate + CoA in the cytoplasm. Stearoyl-glycerol-3-phosphate O-acyltransferase, encoded by LSA_RS03330 and LSA_RS03620.
- Glycerol 3-phosphate + Tetradecanoyl-CoA (n-C14:0CoA) ⇌ 1-tetradecanoyl-sn-glycerol 3-phosphate + CoA in the cytoplasm. Tetradecanoyl-CoA(myristoyl)-glycerol-3-phosphate O-acyltransferase, encoded by LSA_RS03330 and LSA_RS03620.
- Myristoyllipoteichoic acid (n=24), linked, unsubstituted + 24 UDPglucose ⇌ 24 H+ + Myristoyllipoteichoic acid (n=24), linked, glucose substituted + 24 UDP in the cytoplasm. Myristoyl-lipoteichoic acid synthesis n=24 linked glucose substituted, encoded by LSA_RS00820.
- Palmitoyllipoteichoic acid (n=24), linked, unsubstituted + 24 UDPglucose ⇌ 24 H+ + Palmitoyllipoteichoic acid (n=24), linked, glucose substituted + 24 UDP in the cytoplasm. Palmitoyl-lipoteichoic acid synthesis n=24 linked glucose substituted, encoded by LSA_RS00820.
- Stearoyllipoteichoic acid (n=24), linked, unsubstituted + 24 UDPglucose ⇌ 24 H+ + Stearoyllipoteichoic acid (n=24), linked, glucose substituted + 24 UDP in the cytoplasm. Stearoyl-lipoteichoic acsd synthesis n=24 linked glucose substituted, encoded by LSA_RS00820.
- Anteisopentadecanoyllipoteichoic acid (n=24), linked, unsubstituted + 24 UDPglucose ⇌ Anteisopentadecanoyllipoteichoic acid (n=24), linked, glucose substituted + 24 H+ + 24 UDP in the cytoplasm. Anteisopentadecanoyl-lipoteichoic acid synthesis n=24 linked glucose substituted, encoded by LSA_RS00820.
- Anteisoheptadecanoyllipoteichoic acid (n=24), linked, unsubstituted + 24 UDPglucose ⇌ Anteisoheptadecanoyllipoteichoic acid (n=24), linked, glucose substituted + 24 H+ + 24 UDP in the cytoplasm. Anteisoheptadecanoyl-lipoteichoic acid synthesis n=24 linked glucose substituted, encoded by LSA_RS00820.
- Isotetradecanoyllipoteichoic acid (n=24), linked, unsubstituted + 24 UDPglucose ⇌ 24 H+ + Isotetradecanoyllipoteichoic acid (n=24), linked, glucose substituted + 24 UDP in the cytoplasm. Isotetradecanoyl-lipoteichoic acid synthesis n=24 linked glucose substituted, encoded by LSA_RS00820.
- Isopentadecanoyllipoteichoic acid (n=24), linked, unsubstituted + 24 UDPglucose ⇌ 24 H+ + Isopentadecanoyllipoteichoic acid (n=24), linked, glucose substituted + 24 UDP in the cytoplasm. Isopentadecanoyl-lipoteichoic acid synthesis n=24 linked glucose substituted, encoded by LSA_RS00820.
- Isohexadecanoyllipoteichoic acid (n=24), linked, unsubstituted + 24 UDPglucose ⇌ 24 H+ + Isohexadecanoyllipoteichoic acid (n=24), linked, glucose substituted + 24 UDP in the cytoplasm. Isohexadecanoyl-lipoteichoic acid synthesis n=24 linked glucose substituted, encoded by LSA_RS00820.
- Isoheptadecanoyllipoteichoic acid (n=24), linked, unsubstituted + 24 UDPglucose ⇌ 24 H+ + Isoheptadecanoyllipoteichoic acid (n=24), linked, glucose substituted + 24 UDP in the cytoplasm. Isoheptadecanoyl-lipoteichoic acid synthesis n=24 linked glucose substituted, encoded by LSA_RS00820.
- H+ + NADPH + UDP-N-acetyl-3-O-(1-carboxyvinyl)-D-glucosamine → NADP+ + UDP-N-acetylmuramate in the cytoplasm. UDP-N-acetylenolpyruvoylglucosamine reductase (EC 1.1.1.158), encoded by LSA_RS02685.
- L-alanine + ATP + UDP-N-acetylmuramate → ADP + H+ + phosphate + UDP-N-acetylmuramoyl-L-alanine in the cytoplasm. UDP-N-acetylmuramoyl-L-alanine synthetase (EC 6.3.2.8), encoded by LSA_RS03005.
- ATP + D-Glutamate + UDP-N-acetylmuramoyl-L-alanine → ADP + H+ + phosphate + UDP-N-acetylmuramoyl-L-alanyl-D-glutamate in the cytoplasm. UDP-N-acetylmuramoyl-L-alanyl-D-glutamate synthetase (EC 6.3.2.9), encoded by LSA_RS05015.
- meso-2,6-Diaminoheptanedioate + ATP + UDP-N-acetylmuramoyl-L-alanyl-D-glutamate → ADP + H+ + phosphate + UDP-N-acetylmuramoyl-L-alanyl-D-gamma-glutamyl-meso-2,6-diaminopimelate in the cytoplasm. UDP-N-acetylmuramoyl-L-alanyl-D-glutamyl-meso-2,6-diaminopimelate synthetase (EC 6.3.2.13), no gene assigned.
- D-Alanyl-D-alanine + ATP + UDP-N-acetylmuramoyl-L-alanyl-D-gamma-glutamyl-meso-2,6-diaminopimelate → ADP + H+ + phosphate + UDP-N-acetylmuramoyl-L-alanyl-D-glutamyl-meso-2,6-diaminopimeloyl-D-alanyl-D-alanine in the cytoplasm. UDP-N-acetylmuramoyl-L-alanyl-D-glutamyl-meso-2,6-diaminopimeloyl-D-alanyl-D-alanine synthetase (EC 6.3.2.15), no gene assigned.
- Farnesyl diphosphate + 8 Isopentenyl diphosphate → 8 Diphosphate + Undecaprenyl diphosphate in the cytoplasm. Undecaprenyl diphosphate synthase (EC 2.5.1.31), encoded by LSA_RS04040.